Organism: Homo sapiens

Predicted complexes listed under this subunit:
- FCGR3B, [this subunit] [hu.MAP3]

Subunit: FCGR3A